CTP biosynthesis via salvage pathway in Streptohalobacillus salinus

Class: Pyrimidine metabolism. Proteins placed by automatic annotation (unreviewed entries).

Sub-pathway: CTP from cytidine
Step 1 of 3: uridine/cytidine kinase (EC 2.7.1.48). Genes: udk (DES38_10418, A0A2V3WBW9)
  cytidine + ATP = CMP + ADP + H(+) [RHEA:24674]
  uridine + ATP = UMP + ADP + H(+) [RHEA:16825]
